Solute transport > carrier-mediated transport > ZIP family > metal cation transporter (ZIP13)
Cardamine hirsuta, MapMan bin assignment (PLAZA 5.0)

Identifier: 24.2.11.2
Parent bin: Solute transport > carrier-mediated transport > ZIP family

Genes assigned to this bin (1):
- CARHR082950
